A KEGG organism pathway
Organism: Mycolicibacterium sarraceniae (Prokaryotes > Bacteria > Actinomycetota > Mycolicibacterium)
Derived from the reference map by orthology, which does not show that the pathway is active here.

## Reaction sequence 1
Step 1: Acetyl-CoA <=> Acetyl phosphate. Acetyl-CoA + Orthophosphate <=> CoA + Acetyl phosphate (R00230, EC 2.3.1.8). Catalysed by phosphate acetyltransferase: pta (MSAR_21670).
Step 2: Acetyl phosphate <=> Acetate. ATP + Acetate <=> ADP + Acetyl phosphate (R00315, EC 2.7.2.1). Catalysed by acetate kinase: ackA (MSAR_21680).

## Reaction sequence 2 (genes listed for only part of it)
Step 1: Acetyl-CoA => Pyruvate. 2 Reduced ferredoxin + Acetyl-CoA + CO2 + 2 H+ <=> 2 Oxidized ferredoxin + Pyruvate + CoA (R01196, EC 1.2.7.11). Catalysed by 2-oxoglutarate/2-oxoacid ferredoxin oxidoreductase subunit alpha: MSAR_46570; 2-oxoglutarate/2-oxoacid ferredoxin oxidoreductase subunit beta: orB (MSAR_46560).
Step 2: Pyruvate => Phosphoenolpyruvate. Reaction R00199 or R00206. No gene is listed for this step.
Step 3: Phosphoenolpyruvate => Oxaloacetate. Orthophosphate + Oxaloacetate <=> H2O + Phosphoenolpyruvate + CO2 (R00345, EC 4.1.1.31). Catalysed by phosphoenolpyruvate carboxylase: ppc (MSAR_44280).
- Alternative to steps 2-3: Pyruvate => Oxaloacetate. ATP + Pyruvate + HCO3- <=> ADP + Orthophosphate + Oxaloacetate (R00344, EC 6.4.1.1). Catalysed by pyruvate carboxylase: pyc_1 (MSAR_05300), pyc_2 (MSAR_48420).
Step 4: Oxaloacetate => (S)-Malate. Reaction R00342. No gene is listed for this step.
Step 5: (S)-Malate <=> Fumarate. (S)-Malate <=> Fumarate + H2O (R01082, EC 4.2.1.2). Catalysed by fumarate hydratase, class II: fumC (MSAR_26850).
Step 6: Fumarate <=> Succinate. Quinone + Succinate <=> Hydroquinone + Fumarate (R02164, EC 1.3.5.1). Catalysed by succinate dehydrogenase flavoprotein subunit: sdhA_1 (MSAR_04960), sdhA_2 (MSAR_19120); succinate dehydrogenase iron-sulfur subunit: sdhB (MSAR_04970), MSAR_19110; succinate dehydrogenase cytochrome b subunit: sdhC (MSAR_04940); succinate dehydrogenase membrane anchor subunit: MSAR_04950.
Step 7: Succinate => Succinyl-CoA. ATP + Succinate + CoA <=> ADP + Orthophosphate + Succinyl-CoA (R00405, EC 6.2.1.5). Catalysed by succinyl-CoA synthetase alpha subunit: sucD (MSAR_07710); succinyl-CoA synthetase beta subunit: sucC (MSAR_07720).
Step 8: Succinyl-CoA => 2-Oxoglutarate. 2 Reduced ferredoxin + Succinyl-CoA + CO2 + 2 H+ <=> 2 Oxidized ferredoxin + 2-Oxoglutarate + CoA (R01197, EC 1.2.7.11, 1.2.7.3). Catalysed by 2-oxoglutarate/2-oxoacid ferredoxin oxidoreductase subunit alpha: MSAR_46570; 2-oxoglutarate/2-oxoacid ferredoxin oxidoreductase subunit beta: orB.
Step 9: 2-Oxoglutarate => Isocitrate. Isocitrate + NADP+ <=> 2-Oxoglutarate + CO2 + NADPH + H+ (R00267, EC 1.1.1.42). Catalysed by isocitrate dehydrogenase: MSAR_05100.
Step 10: Isocitrate => cis-Aconitate. Isocitrate <=> cis-Aconitate + H2O (R01900, EC 4.2.1.3). Catalysed by aconitate hydratase A / 2-methylisocitrate dehydratase: acnA (MSAR_44020).
Step 11: cis-Aconitate => Citrate. Citrate <=> cis-Aconitate + H2O (R01325, EC 4.2.1.3). Catalysed by aconitate hydratase A / 2-methylisocitrate dehydratase: acnA.
Step 12: Citrate => (3S)-Citryl-CoA. Reaction R01322. No gene is listed for this step.
Step 13: (3S)-Citryl-CoA => Oxaloacetate + Acetyl-CoA. Reaction R00354. No gene is listed for this step.

## Further reactions
- Acetyl-CoA => Malonyl-CoA. ATP + Acetyl-CoA + HCO3- <=> ADP + Orthophosphate + Malonyl-CoA (R00742, EC 6.4.1.2). Catalysed by acetyl-CoA carboxylase carboxyl transferase subunit alpha: MSAR_09080; acetyl-CoA carboxylase biotin carboxyl carrier protein: MSAR_03660.
- (S)-Methylmalonyl-CoA => (R)-Methylmalonyl-CoA. (R)-Methylmalonyl-CoA <=> (S)-Methylmalonyl-CoA (R02765, EC 5.1.99.1). Catalysed by methylmalonyl-CoA/ethylmalonyl-CoA epimerase: mce (MSAR_30080).
- (R)-Methylmalonyl-CoA <=> Succinyl-CoA (R00833, EC 5.4.99.2). Catalysed by methylmalonyl-CoA mutase: MSAR_43850, mutA (MSAR_43860); methylmalonyl-CoA mutase, N-terminal domain: MSAR_30590; methylmalonyl-CoA mutase, C-terminal domain: MSAR_30600.
- 2-Methylfumaryl-CoA <=> 3-Methylfumaryl-CoA (R09283, EC 5.4.1.3). Catalysed by 2-methylfumaryl-CoA isomerase: MSAR_17300.
- Acetoacetyl-CoA => Acetyl-CoA. 2 Acetyl-CoA <=> CoA + Acetoacetyl-CoA (R00238, EC 2.3.1.9). Catalysed by acetyl-CoA C-acetyltransferase: MSAR_07700, MSAR_08140, MSAR_08940, MSAR_09160, MSAR_09200, MSAR_10420, MSAR_19000, MSAR_26580, MSAR_30090, MSAR_31040, MSAR_38300, MSAR_39360, atoB (MSAR_47350).
- 10-Formyltetrahydrofolate => 5,10-Methenyltetrahydrofolate. 5,10-Methenyltetrahydrofolate + H2O <=> 10-Formyltetrahydrofolate + H+ (R01655, EC 3.5.4.9). Catalysed by methylenetetrahydrofolate dehydrogenase (NADP+) / methenyltetrahydrofolate cyclohydrolase: folD (MSAR_05180).
- 5,10-Methenyltetrahydrofolate => 5,10-Methylenetetrahydrofolate. 5,10-Methylenetetrahydrofolate + NADP+ <=> 5,10-Methenyltetrahydrofolate + NADPH (R01220, EC 1.5.1.5). Catalysed by methylenetetrahydrofolate dehydrogenase (NADP+) / methenyltetrahydrofolate cyclohydrolase: folD.
- Acetate => Acetyl-CoA. ATP + Acetate + CoA <=> AMP + Diphosphate + Acetyl-CoA (R00235, EC 6.2.1.1). Catalysed by acetyl-CoA synthetase: MSAR_11810.

This pathway is Carbon fixation pathways in prokaryotes - Mycolicibacterium sarraceniae.
KEGG pathway msar00720
Class: Metabolism > Energy metabolism

## Modules complete in this genome
- Phosphate acetyltransferase-acetate kinase pathway, acetyl-CoA => acetate (M00579)
